AGORA2 Herbaspirillum huttiense 1147: Tyrosine metabolism
Organism: Herbaspirillum huttiense 1147
6 reactions and 24 genes.
Reactions are grouped by the subsystem they have in other AGORA2 strains.

1. 2-oxo-hept-3-ene-1,7-dioate hydratase, EC 4.2.1.-
   2-Oxohept-3-ene-1,7-dioate + Water -> 2,4-Dihydroxyhept-2-enedioate  (cytoplasm)
   Genes: Herbaspirillum_huttiense_1147__.RAST.CDS.3735

2. prephenate dehydrogenase, EC 1.3.1.12
   Nicotinamide adenine dinucleotide + Prephenate -> 3-(4-hydroxyphenyl)pyruvate + Carbon dioxide + Nicotinamide adenine dinucleotide - reduced  (cytoplasm)
   Genes: Herbaspirillum_huttiense_1147__.RAST.CDS.2323

3. 4-Hydroxyphenylpyruvate:Oxygen Oxidoreductase, EC 1.13.11.27
   3-(4-hydroxyphenyl)pyruvate + O2 -> Carbon dioxide + homogentisate  (cytoplasm)
   Genes: Herbaspirillum_huttiense_1147__.RAST.CDS.2264 or Herbaspirillum_huttiense_1147__.RAST.CDS.1337 or Herbaspirillum_huttiense_1147__.RAST.CDS.2262

4. Tyrosine Transaminase, EC 2.6.1.1, 2.6.1.5, 2.6.1.57, 2.6.1.9
   2-Oxoglutarate + L-tyrosine <-> 3-(4-hydroxyphenyl)pyruvate + L-glutamate  (cytoplasm)
   Genes: Herbaspirillum_huttiense_1147__.RAST.CDS.1531 or Herbaspirillum_huttiense_1147__.RAST.CDS.544 or Herbaspirillum_huttiense_1147__.RAST.CDS.473 or Herbaspirillum_huttiense_1147__.RAST.CDS.907 or Herbaspirillum_huttiense_1147__.RAST.CDS.1551 or Herbaspirillum_huttiense_1147__.RAST.CDS.3032 or Herbaspirillum_huttiense_1147__.RAST.CDS.1205 or Herbaspirillum_huttiense_1147__.RAST.CDS.1270 or Herbaspirillum_huttiense_1147__.RAST.CDS.107 or Herbaspirillum_huttiense_1147__.RAST.CDS.3164 or Herbaspirillum_huttiense_1147__.RAST.CDS.3456 or Herbaspirillum_huttiense_1147__.RAST.CDS.454 or Herbaspirillum_huttiense_1147__.RAST.CDS.2436 or Herbaspirillum_huttiense_1147__.RAST.CDS.1191 or Herbaspirillum_huttiense_1147__.RAST.CDS.1314 or Herbaspirillum_huttiense_1147__.RAST.CDS.2884 or (unknown gene and (Herbaspirillum_huttiense_1147__.RAST.CDS.2593 or Herbaspirillum_huttiense_1147__.RAST.CDS.5050))

5. PrephenateNADP+ oxidoreductase(decarboxylating), EC 1.3.1.13
   Nicotinamide adenine dinucleotide phosphate + Prephenate -> 3-(4-hydroxyphenyl)pyruvate + Carbon dioxide + Nicotinamide adenine dinucleotide phosphate - reduced  (cytoplasm)
   Genes: Herbaspirillum_huttiense_1147__.RAST.CDS.2323

6. Tyramine:Oxygen Oxidoreductase (Deaminating) (Flavin-Containing) (Cytosol), EC 1.4.3.21, 1.4.3.4, 1.4.9.2, 1.4.99.4
   Water + O2 + Tyramine -> (4-hydroxyphenyl)acetaldehyde + Hydrogen peroxide + Ammonium  (cytoplasm)
   Genes: Herbaspirillum_huttiense_1147__.RAST.CDS.27

Genes: Herbaspirillum_huttiense_1147__.RAST.CDS.2264, Herbaspirillum_huttiense_1147__.RAST.CDS.1337, Herbaspirillum_huttiense_1147__.RAST.CDS.2262, Herbaspirillum_huttiense_1147__.RAST.CDS.3735, Herbaspirillum_huttiense_1147__.RAST.CDS.2323, Herbaspirillum_huttiense_1147__.RAST.CDS.27, Herbaspirillum_huttiense_1147__.RAST.CDS.1531, Herbaspirillum_huttiense_1147__.RAST.CDS.544, Herbaspirillum_huttiense_1147__.RAST.CDS.473, Herbaspirillum_huttiense_1147__.RAST.CDS.907, Herbaspirillum_huttiense_1147__.RAST.CDS.1551, Herbaspirillum_huttiense_1147__.RAST.CDS.3032, Herbaspirillum_huttiense_1147__.RAST.CDS.1205, Herbaspirillum_huttiense_1147__.RAST.CDS.1270, Herbaspirillum_huttiense_1147__.RAST.CDS.107, Herbaspirillum_huttiense_1147__.RAST.CDS.3164, Herbaspirillum_huttiense_1147__.RAST.CDS.3456, Herbaspirillum_huttiense_1147__.RAST.CDS.454, Herbaspirillum_huttiense_1147__.RAST.CDS.2436, Herbaspirillum_huttiense_1147__.RAST.CDS.1191, Herbaspirillum_huttiense_1147__.RAST.CDS.1314, Herbaspirillum_huttiense_1147__.RAST.CDS.2884, Herbaspirillum_huttiense_1147__.RAST.CDS.2593, Herbaspirillum_huttiense_1147__.RAST.CDS.5050